2763670.3 (emmamglass/ProbioticsAndWomensHealth): Vitamin B6 metabolism
Organism: Coprococcus hominis (ex Arizal et al. 2022)
12 reactions and 7 genes.
The model file names no subsystems; reactions are grouped by the subsystem or pathway that their identifiers have in BiGG, VMH, KEGG or MetaCyc, so a group may be only a fragment of its pathway.
The model names genes by KEGG entries, such as cew:EKH84_20920. These are probably homologs, not this organism's own genes.

1. Pyridoxine:oxygen oxidoreductase (deaminating), EC 1.1.3.12, 1.4.3.5
   Pyridoxol + O2 → Pyridoxal + H2O2  (cytosol)
   Genes: cew:EKH84_20920

2. Rxnbwi-11.D, EC 2.7.1.35
   ATP + Pyridoxal ⇌ ADP + Pyridoxal phosphate + H+  (cytosol)
   Genes: caer:CSV91_07105 or lua:D4A81_02030

3. PYRIDOXINE-4-DEHYDROGENASE-RXN, EC 1.1.1.65
   NADP + Pyridoxol ⇌ NADPH + H+ + Pyridoxal  (cytosol)
   Genes: bur:Bcep18194_B2855

4. Pyridoxamine:oxygen oxidoreductase (deaminating), EC 1.4.3.5
   PM + H2O + O2 → NH3 + H2O2 + Pyridoxal  (cytosol)
   Genes: cew:EKH84_20920

5. 2.7.1.35 (Plastidal), EC 2.7.1.-
   ATP + Pyridoxol ⇌ ADP + H+ + Pyridoxine phosphate  (cytosol)
   Genes: caer:CSV91_07105 or lua:D4A81_02030

6. 1.4.3.5 (Plastidal)
   Pyridoxine phosphate + O2 → Pyridoxal phosphate + H2O2  (cytosol)
   Genes: cew:EKH84_20920

7. 2.7.1.35 (Plastidal)
   ATP + PM ⇌ ADP + H+ + Pyridoxamine phosphate  (cytosol)
   Genes: caer:CSV91_07105 or lua:D4A81_02030

8. 1.4.3.5 (Plastidal)
   Pyridoxamine phosphate + H2O + O2 → NH3 + Pyridoxal phosphate + H2O2  (cytosol)
   Genes: cew:EKH84_20920

9. O-Phospho-4-hydroxy-L-threonine:2-oxoglutarate aminotransferase, EC 2.6.1.52
   4-(Phosphonooxy)-threonine + 2-Oxoglutarate ⇌ 2-Oxo-3-hydroxy-4-phosphobutanoate + L-Glutamate  (cytosol)
   Genes: coo:CCU_06680

10. NAD-dependent threonine 4-phosphate dehydrogenase, EC 1.1.1.262
   NAD + 4-(Phosphonooxy)-threonine ⇌ 2-Amino-3-oxo-4-phosphonooxybutyrate + NADH + H+  (cytosol)
   Genes: rhj:HZY79_12550

11. rxn05116
   H+ + 2-Amino-3-oxo-4-phosphonooxybutyrate → 3-Amino-2-oxopropyl phosphate + CO2  (cytosol)
   Genes: rhj:HZY79_12550

12. O-Phospho-4-hydroxy-L-threonine phospho-lyase (adding water), EC 4.2.3.1
   H2O + 4-(Phosphonooxy)-threonine → 4-Hydroxy-L-threonine + Phosphate  (cytosol)
   Genes: coo:CCU_02810

Genes: cew:EKH84_20920, caer:CSV91_07105, lua:D4A81_02030, coo:CCU_06680, bur:Bcep18194_B2855, rhj:HZY79_12550, coo:CCU_02810